Pathway: Degradation of flavonoids - Planktothrix rubescens
KEGG pathway prun00946
Organism: Planktothrix rubescens (Prokaryotes > Bacteria > Cyanobacteriota > Planktothrix)
Derived from the reference map by orthology, which does not show that the pathway is active here.
Class: Metabolism > Biosynthesis of other secondary metabolites

Flavonoids are polyphenolic compounds with the C6-C3-C6 skeleton structure. Natural flavonoids, including their O-glycoside and C-glycoside forms, are synthesized as plant secondary metabolites and thus ubiquitously found in foods of plant origin. Because of the potential health benefits of dietary flavonoids, there has been much interest in characterizing the involvement of gut microbiome and identifying key metabolites and their interactions. For example, equol metabolized from soy products is known to have estrogenic activity.

Reactions:
  Daidzin => Daidzein. Daidzin + H2O <=> Daidzein + beta-D-Glucose (R13051, EC 3.2.1.21). Catalysed by beta-glucosidase: cht60 (PCC7821_04574).
  Genistin => Genistein. Genistin + H2O <=> Genistein + beta-D-Glucose (R13052, EC 3.2.1.21). Catalysed by beta-glucosidase: cht60.
  Isoquercitrin => Quercetin. Isoquercitrin + H2O <=> Quercetin + beta-D-Glucose (R13065, EC 3.2.1.21). Catalysed by beta-glucosidase: cht60.
  Naringenin 7-O-beta-D-glucoside => Naringenin. Naringenin 7-O-beta-D-glucoside + H2O <=> Naringenin + beta-D-Glucose (R13081, EC 3.2.1.21). Catalysed by beta-glucosidase: cht60.
